Phytoene biosynthesis in Byssothecium circinans

Class: Carotenoid biosynthesis. Proteins placed by automatic annotation (unreviewed entries).

Sub-pathway: all-trans-phytoene from geranylgeranyl diphosphate
Step 1 of 1: 15-cis-phytoene synthase (EC 2.5.1.32); lycopene beta-cyclase (EC 5.5.1.19). Genes: CC80DRAFT_459040 (A0A6A5T6I9)
  2 (2E,6E,10E)-geranylgeranyl diphosphate = 15-cis-phytoene + 2 diphosphate [RHEA:34475]
  all-trans-lycopene = gamma-carotene [RHEA:32219]
  gamma-carotene = all-trans-beta-carotene [RHEA:32239]
